Organism: Populus trichocarpa
Source: PlantGSEA

Genes (1):
Potri.003G124700

Gene list: KEGG_RNA-BINDING_PROTEIN_NOB1
RNA-binding protein NOB1
